One subsystem of EMBL GEMs Marichromatium purpuratum 984, a genome-scale metabolic model of Marichromatium purpuratum 984: 5 reactions and 2 genes.
The model file names no subsystems; reactions are grouped by the subsystem or pathway that their identifiers have in BiGG, VMH, KEGG or MetaCyc, so a group may be only a fragment of its pathway.

reaction | equation | compartment | EC | gene rule | PMID
Betaine-homocysteine S-methyltransferase | Glycine betaine + L-Homocysteine => L-Methionine + N,N-Dimethylglycine | cytosol | 2.1.1.5 | - | -
DMGDH | FAD + H2O + N,N-Dimethylglycine <=> FADH2 + Formaldehyde + Sarcosine | cytosol | - | - | -
L-cysteine | Hydrogen sulfide + L-Serine => L-Cysteine + H2O | cytosol | 4.2.1.22 | WP_005221598.1 | -
Dihydrolipoamide dehydrogenase | NAD+ + Dihydrolipoyl carrier protein LarG => H+ + NADH + Lipoyl carrier protein LarG | cytosol | - | - | -
SER AL | L-Serine => H+ + Pyruvate + Ammonia | cytosol | 4.3.1.19 | WP_005222314.1 | -

Subsystem: Glycine, serine and threonine metabolism